L-phenylalanine biosynthesis in Porcincola intestinalis

Class: Amino-acid biosynthesis. Proteins placed by automatic annotation (unreviewed entries).

Sub-pathway: phenylpyruvate from prephenate
Step 1 of 1: prephenate dehydratase (EC 4.2.1.51); chorismate mutase (EC 5.4.99.5). Genes: pheA (FYJ35_04285, A0A6L5X4H0)
  prephenate + H(+) = 3-phenylpyruvate + CO2 + H2O [RHEA:21648]
  chorismate = prephenate [RHEA:13897]
